Selenocysteinyl-tRNA(Sec) biosynthesis in Saccharomonospora marina XMU15

Class: Aminoacyl-tRNA biosynthesis. Proteins placed by automatic annotation (unreviewed entries).

Sub-pathway: L-seryl-tRNA(Sec) from L-serine and tRNA(Sec)
Step 1 of 1: serine--tRNA ligase (EC 6.1.1.11). Genes: serS (SacmaDRAFT_0342, H5X1C5)
  tRNA(Ser) + L-serine + ATP = L-seryl-tRNA(Ser) + AMP + diphosphate + H(+) [RHEA:12292]
  tRNA(Sec) + L-serine + ATP = L-seryl-tRNA(Sec) + AMP + diphosphate + H(+) [RHEA:42580]

Sub-pathway: selenocysteinyl-tRNA(Sec) from L-seryl-tRNA(Sec) (bacterial route)
Step 1 of 1: L-seryl-tRNA(Sec) selenium transferase (EC 2.9.1.1). Genes: selA (SacmaDRAFT_3200, H5X8Q7)
  L-seryl-tRNA(Sec) + selenophosphate + H(+) = L-selenocysteinyl-tRNA(Sec) + phosphate [RHEA:22728]
